Vesicle trafficking > Golgi-ER retrograde trafficking > Coat protein I (COPI) coatomer machinery > coat protein complex > cargo adaptor F-subcomplex > subunit zeta
Saccharum spontaneum, MapMan bin assignment (PLAZA 5.0)

Identifier: 22.2.1.1.4.4
Parent bin: Vesicle trafficking > Golgi-ER retrograde trafficking > Coat protein I (COPI) coatomer machinery > coat protein complex > cargo adaptor F-subcomplex

Genes assigned to this bin (6):
Sspon.07G0006260-2B Sspon.02G0012750-3D Sspon.02G0012750-1A Sspon.02G0012750-2B Sspon.07G0006260-1A Sspon.07G0006260-1P
